Organism: Lolium perenne
Source: MapMan bin assignment (PLAZA 5.0)

Methylation (15):
V3.Lp_chr2_0G2410, V3.Lp_chr2_0G2620, V3.Lp_chr2_0G8012, V3.Lp_chr2_0G9574, V3.Lp_chr3_0G17624, V3.Lp_chr4_0G10392, V3.Lp_chr4_0G20408, V3.Lp_chr4_0G23578, V3.Lp_chr5_0G9288, V3.Lp_chr5_0G9294, V3.Lp_chr6_0G1502, V3.Lp_chr6_0G19148, V3.Lp_chr6_0G20204, V3.Lp_chr7_0.1G8322, V3.Lp_scaffold_1003G4

Pseudouridylation (6):
V3.Lp_chr1_0G16932 V3.Lp_chr2_0G4066 V3.Lp_chr3_0G9090 V3.Lp_chr4_0G26184 V3.Lp_chr6_0G11806 V3.Lp_chr6_0G18658

MapMan bin: Protein biosynthesis > ribosome biogenesis > rRNA biosynthesis > post-transcriptional rRNA modification
Identifier: 17.1.1.2
Parent bin: Protein biosynthesis > ribosome biogenesis > rRNA biosynthesis
Child terms with annotated genes: Protein biosynthesis > ribosome biogenesis > rRNA biosynthesis > post-transcriptional rRNA modification > methylation (15); Protein biosynthesis > ribosome biogenesis > rRNA biosynthesis > post-transcriptional rRNA modification > pseudouridylation (6)
